# Glycerolipid metabolism - Arcobacter acticola
KEGG pathway paco00561
Organism: Arcobacter acticola (Prokaryotes > Bacteria > Campylobacterota > Arcobacter)
Derived from the reference map by orthology, which does not show that the pathway is active here.
Class: Metabolism > Lipid metabolism

[Reactions]
1-Acyl-sn-glycerol 3-phosphate => Phosphatidate. Phosphatidate + CoA <=> 1-Acyl-sn-glycerol 3-phosphate + Acyl-CoA (R02241, EC 2.3.1.51). Catalysed by 1-acyl-sn-glycerol-3-phosphate acyltransferase: AACT_1220, plsC (AACT_2735).
Glycerol => sn-Glycerol 3-phosphate. ATP + Glycerol <=> ADP + sn-Glycerol 3-phosphate (R00847, EC 2.7.1.30). Catalysed by glycerol kinase: glpK (AACT_0279).
Acyl phosphate + sn-Glycerol 3-phosphate => 1-Acyl-sn-glycerol 3-phosphate. Acyl phosphate + sn-Glycerol 3-phosphate <=> 1-Acyl-sn-glycerol 3-phosphate + Orthophosphate (R12241, EC 2.3.1.275). Catalysed by acyl phosphate:glycerol-3-phosphate acyltransferase: plsY (AACT_2685).
1,2-Diacyl-sn-glycerol => Phosphatidate. ATP + 1,2-Diacyl-sn-glycerol <=> ADP + Phosphatidate (R02240, EC 2.7.1.107). Catalysed by diacylglycerol kinase (ATP): dgkA (AACT_3009).
D-Glycerate => 2-Phospho-D-glycerate. D-Glycerate + ATP <=> 2-Phospho-D-glycerate + ADP (R08572, EC 2.7.1.165). Catalysed by glycerate 2-kinase: gckA (AACT_2326).
Acyl-[acyl-carrier protein] => Acyl phosphate. Acyl-[acyl-carrier protein] + Orthophosphate <=> Acyl phosphate + Acyl-carrier protein (R12240, EC 2.3.1.274). Catalysed by phosphate acyltransferase: plsX (AACT_0454).
